Marssonina brunnea f. sp. multigermtubi MB_m1 (Marbr1)
======================================================

Carbohydrate-active enzymes of this genome, by CAZy family (JGI protein ids).
Taxonomy ID: 1072389
Lineage: cellular organisms; Eukaryota; Opisthokonta; Fungi; Dikarya; Ascomycota; saccharomyceta; Pezizomycotina; leotiomyceta; sordariomyceta; Leotiomycetes; Helotiales; Drepanopezizaceae; Drepanopeziza; Drepanopeziza brunnea; Drepanopeziza brunnea f. sp. 'multigermtubi'; Drepanopeziza brunnea f. sp. 'multigermtubi' MB_m1
PMID: 22876864
Glycoside Hydrolases (GH) in 199 proteins; GlycosylTransferases (GT) in 97 proteins; Polysaccharide Lyases (PL) in 21 proteins; Carbohydrate Esterases (CE) in 33 proteins; Auxiliary Activitys (AA) in 58 proteins; Carbohydrate-Binding Modules (CBM) in 45 proteins

GH1
  4339
  3934
  6915
GH2
  5240
  3427
GH3
  1146
  2731
  6973
  1113
  8670
  3446
  209
  7765
  2170
  1717
  3740
  8963
GH5
  2936
  7473
  8095
  8415
  5462
  1783
  6881
  9428
  7509
  2208
  9271
GH6
  9867
GH7
  5561
  9245
  2825
GH10
  9605
  9852
  9166
  6487
GH11
  9946
GH11+CBM1
  185
GH12
  2449
  8545
GH13
  4319
  5626
  3113
GH13+GH133
  1333
GH15
  4532
GH15+CBM20
  9844
  6043
GH16
  1785
  319
  1080
  6437
  5591
  3490
  3737
  6208
  4129
  101
  8148
  3635
GH17
  7781
  3448
  9775
  3873
  45
GH18
  3898
  9701
  9493
  935
  4927
  3560
  7939
GH18+CBM18
  1425
GH20
  6355
  1195
  5529
GH27
  2031
  9279
GH27+CBMnc
  8561
GH28
  6863
  5202
  9434
  3594
  4802
  1007
GH30
  1228
  5339
GH31
  8519
  9325
  8914
  1718
  7964
GH32
  8738
GH35
  850
  5850
  2159
GH36
  1167
GH37
  5035
GH38
  2661
GH39
  5371
GH43
  7603
  6173
  5406
  7689
  4347
  4125
GH43+CBM35
  8514
  5693
GH43+CBM91
  4664
  1928
  9660
GH45+CBM1
  4615
GH47
  5562
  3908
  9425
  2586
  7028
  292
GH51
  2511
  1086
GH53
  2769
GH54+CBM42
  166
GH55
  4492
  7173
  9232
GH63
  2140
GH64
  3177
  9498
  5779
GH65+CBM32
  4960
GH67
  3382
GH71
  5249
GH72
  1890
  1751
  4804
  3000
  5721
  3851
GH72+CBM43
  9092
GH74
  288
  2145
GH74+CBM1
  4111
GH75
  10022
GH76
  2536
  6536
  46
  2876
  5463
  1393
  7125
  3743
  6072
  8579
GH78
  4178
  5950
  5425
  6237
  922
GH79
  8513
GH81
  6677
GH92
  3028
GH93
  7688
  3232
GH95
  8239
  6916
GH105
  984
  6604
  9640
GH114
  4885
  1765
GH125
  798
  2408
GH128
  89
  9367
  1740
  8013
  2978
GH131
  8336
GH131+CBM1
  4999
GH132
  8723
  6435
GH135
  7206
  5267
  8187
GH142
  9343
GH152
  7338
GH154
  2193
GHnc
  1036
  9016
  5128
  9865
  8205
  2164
GT1
  5097
  3597
  3824
  8435
  6063
  4467
  9078
  2027
GT2
  5006
  6568
  8546
  4698
  624
  5157
  56
  6803
  3110
  723
  2637
  4540
  722
  5791
  5771
GT3
  5511
GT4
  7991
  143
  8024
  1451
  2465
  5268
  2850
  4736
GT8
  8668
  7910
  4632
  5856
  4474
  488
  6041
  1573
GT15
  6608
  8857
  2436
  5580
GT17
  251
GT20
  8418
  1315
  3587
GT21
  7995
GT22
  8306
  4783
  9211
  7795
GT24
  3188
GT31
  4143
  8237
  5774
GT32
  4918
  4737
  2986
  9006
  9306
  4012
GT33
  6410
GT34
  99
  1076
GT35
  8350
GT39
  7540
  7504
  590
GT41
  4401
GT48
  3876
GT50
  6306
GT57
  8879
  132
GT58
  831
GT59
  3012
GT62
  9818
  1546
  1251
GT66
  171
GT69
  10004
  174
GT71
  7889
  5611
GT76
  6682
GT90
  2264
  9206
  3665
  8083
GTnc
  8164
  5033
  686
  6466
  3739
  1689
  8439
PL1
  6101
  6257
  7740
  2104
  3698
  3730
  6412
  7044
  3352
PL3
  141
  3112
  8287
  1896
  9569
  9377
PL4
  633
  8326
PL9
  8910
  8558
PL20
  6788
PL26
  456
CE1
  3582
  1770
CE3
  6411
CE4
  2716
  4623
CE5
  9763
  5728
  8560
  8595
  7667
  571
  7270
  6573
  4907
  286
CE5+CBM1
  186
CE8
  4251
  4332
  548
  1009
CE9
  1044
CE12
  1719
  7606
  6267
CE16
  1162
  9042
CEnc
  4662
  4316
  1163
  2315
AA1
  9887
  8868
  260
  452
  7519
  3624
  1389
  2713
AA2
  345
  1277
AA3
  6712
  6806
  9475
  5826
  3701
  3504
  6618
  9990
  2119
  6944
  6226
  9675
  3807
  9809
  5681
  8688
  8766
AA4
  2784
AA5
  6244
  4546
AA6
  7738
AA7
  4318
  978
  5557
AA8+AA3
  3416
  6722
AA8+AA3+CBM1
  4618
AA9
  1922
  1005
  6405
  3431
  7009
  8620
  4131
AA9+CBM1
  6221
  1383
  712
AA9+CBM18
  6839
AA11
  3381
  55
AA11+CBM18
  7250
  5419
AA16
  2526
  4679
CBM1+GH5
  3509
  1879
CBM18+CBM18
  7232
CBM18+CBM18+CBM18+AA5
  972
CBM18+GH16
  2871
CBM21
  322
CBM35+GH26
  8192
CBM48
  1519
CBM48+GH13
  1947
CBM50
  979
  7237
  944
  291
CBM50+CBM50
  5255
CBM50+CBM50+CBM50
  738
CBM50+CBM50+GHnc
  3234
CBM63
  2424
CBM87+CE18
  5265
  144
  7992
CBMnc
  5317